Pathway: Pinene, camphor and geraniol degradation - Sinorhizobium americanum
KEGG pathway same00907
Organism: Sinorhizobium americanum (Prokaryotes > Bacteria > Alphaproteobacteria > Sinorhizobium)
The steps and any description are KEGG's general ones. This genome's genes are matched to them by orthology.
Class: Metabolism > Metabolism of terpenoids and polyketides

Reactions:
* 3-Hydroxy-3-(4-methylpent-3-en-1-yl)glutaryl-CoA => 7-Methyl-3-oxo-6-octenoyl-CoA. 3-Hydroxy-3-(4-methylpent-3-en-1-yl)glutaryl-CoA <=> 7-Methyl-3-oxo-6-octenoyl-CoA + Acetate (R08090, EC 4.1.3.4). Catalysed by hydroxymethylglutaryl-CoA lyase: mvaB (SAMCFNEI73_pC0757).
* (2E)-5-Methylhexa-2,4-dienoyl-CoA => 3-Hydroxy-5-methylhex-4-enoyl-CoA. (2E)-5-Methylhexa-2,4-dienoyl-CoA + H2O <=> 3-Hydroxy-5-methylhex-4-enoyl-CoA (R08093, EC 4.2.1.17). Catalysed by enoyl-CoA hydratase: fadB (SAMCFNEI73_Ch0370); 3-hydroxyacyl-CoA dehydrogenase / enoyl-CoA hydratase / 3-hydroxybutyryl-CoA epimerase: fadB (SAMCFNEI73_Ch0525).
* 3-Hydroxy-5-methylhex-4-enoyl-CoA => 5-Methyl-3-oxo-4-hexenoyl-CoA. 3-Hydroxy-5-methylhex-4-enoyl-CoA + NAD+ <=> 5-Methyl-3-oxo-4-hexenoyl-CoA + NADH + H+ (R08094, EC 1.1.1.35). Catalysed by 3-hydroxyacyl-CoA dehydrogenase / enoyl-CoA hydratase / 3-hydroxybutyryl-CoA epimerase: fadB.
* cis-2-Methyl-5-isopropylhexa-2,5-dienoyl-CoA => 3-Hydroxy-2,6-dimethyl-5-methylene-heptanoyl-CoA. cis-2-Methyl-5-isopropylhexa-2,5-dienoyl-CoA + H2O <=> 3-Hydroxy-2,6-dimethyl-5-methylene-heptanoyl-CoA (R06411, EC 4.2.1.17). Catalysed by enoyl-CoA hydratase: fadB; 3-hydroxyacyl-CoA dehydrogenase / enoyl-CoA hydratase / 3-hydroxybutyryl-CoA epimerase: fadB.
* trans-2-Methyl-5-isopropylhexa-2,5-dienoyl-CoA => 3-Hydroxy-2,6-dimethyl-5-methylene-heptanoyl-CoA. trans-2-Methyl-5-isopropylhexa-2,5-dienoyl-CoA + H2O <=> 3-Hydroxy-2,6-dimethyl-5-methylene-heptanoyl-CoA (R06412, EC 4.2.1.17). Catalysed by enoyl-CoA hydratase: fadB; 3-hydroxyacyl-CoA dehydrogenase / enoyl-CoA hydratase / 3-hydroxybutyryl-CoA epimerase: fadB.
